Organism: Picea abies

Inferred computationally, by protein orthology, from the curated rice pathway; names of forms and residue numbers follow that pathway's proteins.

Steps in order:

(1) 5-oxoprolinase (ATP-hydrolysing)
Reaction: OPRO + H2O + ATP → L-Glu + Pi + ADP
Takes place in: cytosol
Catalysed by: Homologues of Putative 5-oxoprolinase (LOC_Os01g73514), 5-oxoprolinase (ATP-hydrolyzing) activity (EC 3.5.2.9)
Where:
  OPRO = 5-oxo-L-prolinate
  L-Glu = L-glutamate(1-)
  Homologues of Putative 5-oxoprolinase (LOC_Os01g73514) = any of MA_10430406g0030, MA_119270g0010, MA_10430406g0010
Followed by: step 2

(2) Glutamate--cysteine ligase
Reaction: L-Cys + L-Glu + ATP → gGluCys + Pi + ADP
Takes place in: cytosol
Catalysed by: Homologues of glutamate--cysteine ligase (LOC_OS05G03820.1), glutamate-cysteine ligase activity (EC 6.3.2.2)
Where:
  L-Cys = L-cysteine zwitterion
  gGluCys = L-gamma-glutamyl-L-cysteinate(1-)
  Homologues of glutamate--cysteine ligase (LOC_OS05G03820.1) = any of MA_35244g0010, MA_14697g0010
Followed by: step 3

(3) glutathione synthetase
Reaction: gGluCys + ATP + Gly → GSH + Pi + ADP
Takes place in: cytosol
Catalysed by: MA_10435674g0010, glutathione synthase activity (EC 6.3.2.3)
Where:
  Gly = glycine zwitterion
  GSH = glutathionate(1-)

Participating genes (6): MA_10430406g0010, MA_10430406g0030, MA_10435674g0010, MA_119270g0010, MA_14697g0010, MA_35244g0010

These steps make up the pathway: Gamma-glutamyl cycle
Plant Reactome R-PAB-1119342

Parent pathway: Cofactor biosyntheses